A KEGG organism pathway
Organism: Marivirga salinarum (Prokaryotes > Bacteria > Bacteroidota > Marivirga)
The steps and any description are KEGG's general ones. This genome's genes are matched to them by orthology.
Only part of this genome's gene assignments is listed here.

Reaction sequence 1 (genes listed for only part of it):
1) D-Glucose 1-phosphate => dTDP-glucose. dTTP + D-Glucose 1-phosphate <=> Diphosphate + dTDP-glucose (R02328, EC 2.7.7.24). Catalysed by glucose-1-phosphate thymidylyltransferase: rfbA (QYS49_03940).
2) dTDP-glucose => dTDP-4-oxo-6-deoxy-D-glucose. Reaction R06513.
3) dTDP-4-oxo-6-deoxy-D-glucose <=> dTDP-4-dehydro-beta-L-rhamnose (R06514, EC 5.1.3.13). Catalysed by dTDP-4-dehydrorhamnose 3,5-epimerase: rfbC (QYS49_03915).
4) dTDP-4-dehydro-beta-L-rhamnose => dTDP-6-deoxy-beta-L-talose. Reaction R10190 or R02776.

This pathway is Polyketide sugar unit biosynthesis - Marivirga salinarum.
KEGG pathway msaa00523
Class: Metabolism > Metabolism of terpenoids and polyketides
